Phosphatidylethanolamine biosynthesis in Paenibacillus methanolicus

Class: Phospholipid metabolism. Proteins placed by automatic annotation (unreviewed entries).

Sub-pathway: phosphatidylethanolamine from CDP-diacylglycerol
Step 2 of 2: phosphatidylserine decarboxylase (EC 4.1.1.65). Genes: psd (BCM02_113156, A0A5S5BSB4)
  a 1,2-diacyl-sn-glycero-3-phospho-L-serine + H(+) = a 1,2-diacyl-sn-glycero-3-phosphoethanolamine + CO2 [RHEA:20828]
